A KEGG organism pathway
Organism: Cronobacter universalis (Prokaryotes > Bacteria > Enterobacteria > Cronobacter)
Projected from a reference pathway through KEGG orthologs, so not all of it need apply to this organism.
Only part of this genome's gene assignments is listed here.

[Reactions]
* Phosphatidylcholine => Linoleate. Phosphatidylcholine + H2O <=> 1-Acyl-sn-glycero-3-phosphocholine + Linoleate (R07064, EC 3.1.1.4). Catalysed by phospholipase A1/A2: AFK65_01350.

Name of this pathway: Linoleic acid metabolism - Cronobacter universalis
KEGG pathway cui00591
Class: Metabolism > Lipid metabolism
